# Coenzyme metabolism > chlorophyll metabolism > chlorophyll biosynthesis > de novo phytyl-diphosphate biosynthesis

Organism: Quercus lobata
Source: MapMan bin assignment (PLAZA 5.0)

Coenzyme metabolism > chlorophyll metabolism > chlorophyll biosynthesis > de novo phytyl-diphosphate biosynthesis > geranylgeranyl reductase (CHLP) (2):
LOC115963881, LOC115986518

Identifier: 7.13.1.8
Parent bin: Coenzyme metabolism > chlorophyll metabolism > chlorophyll biosynthesis
Child terms with annotated genes: Coenzyme metabolism > chlorophyll metabolism > chlorophyll biosynthesis > de novo phytyl-diphosphate biosynthesis > geranylgeranyl reductase (CHLP) (2)
